A KEGG organism pathway
Organism: Streptomyces aurantiacus (Prokaryotes > Bacteria > Actinomycetota > Streptomyces)
Derived from the reference map by orthology, which does not show that the pathway is active here.

[Interactions and regulation (reference wiring, genes placed by orthology)]
* blaA inhibits beta-Lactam antibiotics.
* beta-Lactam antibiotics inhibits GCM10017557_28570 [mrcA], GCM10017557_55330 [mrdA] and GCM10017557_61070 [ftsI].
* beta-Lactam antibiotics indirectly activates GCM10017557_27850 [oppA] group (GCM10017557_27850 [oppA], GCM10017557_78400 [oppA], GCM10017557_27840 [oppB], GCM10017557_78380 [oppB], GCM10017557_27830 [oppC], GCM10017557_78370 [oppC], GCM10017557_27820 [oppD], GCM10017557_78360 [oppD], GCM10017557_27810 [oppF], GCM10017557_78350 [oppF]).
* beta-Lactam antibiotics activates GCM10017557_46170 [blaR1]/GCM10017557_74600 [blaR1].
* GCM10017557_27850 [oppA] group indirectly activates GCM10017557_00720 [nagZ]/GCM10017557_26560 [nagZ]/GCM10017557_53510 [nagZ].

[Genes]
* GCM10017557_00720: sugar hydrolase [K01207; EC 3.2.1.52]
* GCM10017557_26560: sugar hydrolase [K01207; EC 3.2.1.52]
* GCM10017557_53510: beta-N-acetylhexosaminidase [K01207; EC 3.2.1.52]
* GCM10017557_27850: peptide ABC transporter substrate-binding protein [K15580]
* GCM10017557_78400: putative peptide ABC transporter DppA [K15580]
* GCM10017557_27840: ABC transporter permease [K15581]
* GCM10017557_78380: putative dipeptide-transport integral membrane protein ABC transporter DppB [K15581]
* GCM10017557_27830: peptide ABC transporter permease [K15582]
* GCM10017557_78370: putative peptide ABC transporter DppC [K15582]
* GCM10017557_27820: ABC transporter ATP-binding protein [K15583]
* GCM10017557_78360: ABC transporter ATP-binding protein [K15583]
* GCM10017557_27810: ABC transporter ATP-binding protein [K10823]
* GCM10017557_78350: ABC transporter ATP-binding protein [K10823]
* GCM10017557_46170: membrane protein [K02172]
* GCM10017557_74600: membrane protein [K02172]
* blaA (GCM10017557_65950): beta-lactamase [K17836; EC 3.5.2.6]
* GCM10017557_28570: penicillin-binding protein [K05366; EC 2.4.99.28, 3.4.16.4]
* GCM10017557_55330: penicillin-binding protein 2 [K05515; EC 3.4.16.4]
* GCM10017557_61070: cell division protein [K03587; EC 3.4.16.4]

This pathway is beta-Lactam resistance - Streptomyces aurantiacus.
KEGG pathway sgm01501
Class: Human Diseases > Drug resistance: antimicrobial
